Photosynthesis > photophosphorylation > cytochrome b6/f complex > assembly > assembly factor (HCF164)
Selaginella moellendorffii, MapMan bin assignment (PLAZA 5.0)

Identifier: 1.1.2.9.5
Parent bin: Photosynthesis > photophosphorylation > cytochrome b6/f complex > assembly

Genes assigned to this bin (1):
- SMO329G0044
